Degradation of flavonoids - Geobacillus genomosp. 3
KEGG pathway gjf00946
Organism: Geobacillus genomosp. 3 (Prokaryotes > Bacteria > Bacilli > Geobacillus)
Derived from the reference map by orthology, which does not show that the pathway is active here.
Class: Metabolism > Biosynthesis of other secondary metabolites

Reactions:
Daidzin => Daidzein. Daidzin + H2O <=> Daidzein + beta-D-Glucose (R13051, EC 3.2.1.21). Catalysed by beta-glucosidase: M493_09710.
Genistin => Genistein. Genistin + H2O <=> Genistein + beta-D-Glucose (R13052, EC 3.2.1.21). Catalysed by beta-glucosidase: M493_09710.
Isoquercitrin => Quercetin. Isoquercitrin + H2O <=> Quercetin + beta-D-Glucose (R13065, EC 3.2.1.21). Catalysed by beta-glucosidase: M493_09710.
Naringenin 7-O-beta-D-glucoside => Naringenin. Naringenin 7-O-beta-D-glucoside + H2O <=> Naringenin + beta-D-Glucose (R13081, EC 3.2.1.21). Catalysed by beta-glucosidase: M493_09710.
